One subsystem of 16bestgem Chordaria linearis, a genome-scale metabolic model of Chordaria linearis: 3 reactions and 6 genes.

- D-glucopyranuronate <=> aldehydo-D-glucuronate in the cytosol. RXN-14693, no gene assigned.
- aldehydo-D-glucuronate + NADPH + H+ => L-gulonate + NADP+ in the cytosol. L-Gulonate:NADP+ 6-oxidoreductase, encoded by C_linearis_contig64_13721_1.
- H2O + L-gulono-1,4-lactone <=> H+ + L-gulonate in the cytosol. L-Gulono-1,4-lactone lactonohydrolase, encoded by (C_linearis_contig52_12116_1) or (C_linearis_contig25_6321_1) or (C_linearis_contig17_4058_1) or (C_linearis_contig7_14410_1) or (C_linearis_contig1_217_1).

Genes: C_linearis_contig64_13721_1, C_linearis_contig52_12116_1, C_linearis_contig25_6321_1, C_linearis_contig17_4058_1, C_linearis_contig7_14410_1, C_linearis_contig1_217_1

Subsystem: L-ascorbate biosynthesis IV (animals, D-glucuronate pathway)